GMP biosynthesis in Brachypodium distachyon

Class: Purine metabolism. Proteins placed by automatic annotation (unreviewed entries).

Sub-pathway: GMP from XMP (L-Gln route)
Step 1 of 1: GMP synthase (glutamine-hydrolyzing) (EC 6.3.5.2). Genes: LOC100831654 (I1I2T4)
  XMP + L-glutamine + ATP + H2O = GMP + L-glutamate + AMP + diphosphate + 2 H(+) [RHEA:11680]
